Heme biosynthesis in Halomonas elongata DSM 2581

Genome GCF_000196875.2 (Gammaproteobacteria); 11 of 14 orthologous groups present.

- GlnS, Glutamyl-tRNA synthetase (COG0008; EC 6.1.1.17): HELO_RS07430 (WP_013332112.1, 558 aa), HELO_RS11690 (WP_013332875.1, 492 aa), HELO_RS17140 (WP_013333876.1, 298 aa)
- HemA, Glutamyl-tRNA reductase (COG0373; EC 1.2.1.70): HELO_RS04780 (WP_041601923.1, 422 aa)
- HemL, Glutamate-1-semialdehyde aminotransferase (COG0001; EC 5.4.3.8): HELO_RS19020 (WP_013334218.1, 429 aa)
- HemB, Delta-aminolevulinic acid dehydratase (porphobilinogen synthase) (COG0113; EC 4.2.1.24): HELO_RS15215 (WP_041602184.1, 340 aa)
- HemC, Porphobilinogen deaminase (COG0181; EC 2.5.1.61): HELO_RS17910 (WP_041602735.1, 313 aa)
- HemD, Uroporphyrinogen-III synthase (COG1587; EC 4.2.1.75): HELO_RS17905 (WP_109637719.1, 262 aa)
- HemE, Uroporphyrinogen-III decarboxylase (COG0407; EC 4.1.1.37): HELO_RS00460 (WP_109637280.1, 354 aa)
- HemF, Coproporphyrinogen III oxidase, oxygen-dependent (COG0408; EC 1.3.3.3): HELO_RS02000 (WP_041601850.1, 311 aa)
- HemN, Coproporphyrinogen III oxidase, SAM-dependent (COG0635; EC 1.3.98.3): HELO_RS10220 (WP_041602075.1, 461 aa), HELO_RS19035 (WP_013334221.1, 391 aa)
- HemJ, Protoporphyrinogen oxidase HemJ (COG1981; EC 1.3.99.-): HELO_RS19010 (WP_013334216.1, 143 aa)
- HemH, Protoheme ferro-lyase (ferrochelatase) (COG0276; EC 4.99.1.1): HELO_RS13830 (WP_049786302.1, 345 aa)
Not found in this genome: FldA (COG0716), HemY (COG1232), CysG2 (COG1648)
